A KEGG organism pathway
Organism: Desulfovibrio ferrophilus (Prokaryotes > Bacteria > Thermodesulfobacteriota > Desulfovibrio)
The steps and any description are KEGG's general ones. This genome's genes are matched to them by orthology.

[Reactions]
  L-Aspartate => 4-Phospho-L-aspartate. ATP + L-Aspartate <=> ADP + 4-Phospho-L-aspartate (R00480, EC 2.7.2.4). Catalysed by aspartate kinase: DFE_0881.
  Sulfate => Adenylyl sulfate. ATP + Sulfate <=> Diphosphate + Adenylyl sulfate (R00529, EC 2.7.7.4). Catalysed by sulfate adenylyltransferase: DFE_1762, DFE_2054.
  Pyruvate + L-Aspartate 4-semialdehyde => (2S,4S)-4-Hydroxy-2,3,4,5-tetrahydrodipicolinate. L-Aspartate 4-semialdehyde + Pyruvate <=> (2S,4S)-4-Hydroxy-2,3,4,5-tetrahydrodipicolinate + H2O (R10147, EC 4.3.3.7). Catalysed by 4-hydroxy-tetrahydrodipicolinate synthase: DFE_0857.
  (2S,4S)-4-Hydroxy-2,3,4,5-tetrahydrodipicolinate => 2,3,4,5-Tetrahydrodipicolinate. 2,3,4,5-Tetrahydrodipicolinate + NAD+ + H2O <=> (2S,4S)-4-Hydroxy-2,3,4,5-tetrahydrodipicolinate + NADH + H+ (R04198, EC 1.17.1.8). Catalysed by 4-hydroxy-tetrahydrodipicolinate reductase: DFE_0791.
  (2S,4S)-4-Hydroxy-2,3,4,5-tetrahydrodipicolinate => 2,3,4,5-Tetrahydrodipicolinate. 2,3,4,5-Tetrahydrodipicolinate + NADP+ + H2O <=> (2S,4S)-4-Hydroxy-2,3,4,5-tetrahydrodipicolinate + NADPH + H+ (R04199, EC 1.17.1.8). Catalysed by 4-hydroxy-tetrahydrodipicolinate reductase: DFE_0791.
  (S)-4-Hydroxymandelate => 4-Hydroxyphenylglyoxylate. (S)-4-Hydroxymandelate + Oxygen <=> 4-Hydroxyphenylglyoxylate + Hydrogen peroxide (R06633, EC 1.1.3.46). Catalysed by 4-hydroxymandelate oxidase: DFE_2112.

[Other genes on the map]
  DFE_1542: aspartate-semialdehyde dehydrogenase [K00133; EC 1.2.1.11]

Name of this pathway: Monobactam biosynthesis - Desulfovibrio ferrophilus
KEGG pathway dfl00261
Class: Metabolism > Biosynthesis of other secondary metabolites
